Urate degradation in Talaromyces islandicus

Class: Purine metabolism. Proteins placed by automatic annotation (unreviewed entries).

Sub-pathway: (S)-allantoin from urate
Step 1 of 3: factor independent urate hydroxylase (EC 1.7.3.3). Genes: PISL3812_03784 (A0A0U1LUI8)
  urate + O2 + H2O = 5-hydroxyisourate + H2O2 [RHEA:21368]
